One subsystem of Hypericibacter-adhaerens (paromita98/RECONSTRUCTION-OF-GENOME-SCALE-METABOLIC-MODEL), a genome-scale metabolic model of Hypericibacter adhaerens: 3 reactions and 58 genes.

reaction | equation | compartment | EC | gene rule | PMID
ATP phosphohydrolase (protein-secreting) | H2O + ATP → Phosphate + H+ + ADP | cytosol | 7.1.2.2, 3.6.3.14 | NZ_CP042582_1_5217949_5216423 or NZ_CP042582_1_1174458_1175528 or NZ_CP042582_1_1185364_1184279 or NZ_CP042582_1_1493488_1494483 or NZ_CP042582_1_2163517_2164590 or NZ_CP042582_1_2177406_2176384 or NZ_CP042582_1_2292031_2292870 or NZ_CP042582_1_2459916_2458855 or NZ_CP042582_1_2898009_2897002 or NZ_CP042582_1_3239736_3238672 or NZ_CP042582_1_3393399_3392464 or NZ_CP042582_1_3405335_3406087 or NZ_CP042582_1_4635718_4634663 or NZ_CP042582_1_4856798_4857874 or NZ_CP042582_1_5208186_5207281 or NZ_CP042582_1_5802232_5801198 | -
Maltose-ABC transport | H2O [cytosol] + ATP [cytosol] + Maltose [extracellular space] → Phosphate [cytosol] + H+ [cytosol] + ADP [cytosol] + Maltose [cytosol] | several | 3.6.3.18, 3.6.3.19, 3.A.1.1.- | NZ_CP042582_1_1174458_1175528 or NZ_CP042582_1_1185364_1184282 or NZ_CP042582_1_1211355_1210357 or NZ_CP042582_1_1341577_1342521 or NZ_CP042582_1_1493488_1494483 or NZ_CP042582_1_1601584_1600742 or NZ_CP042582_1_1942271_1943182 or NZ_CP042582_1_2163517_2164590 or NZ_CP042582_1_2177406_2176384 or NZ_CP042582_1_2292031_2292870 or NZ_CP042582_1_2459916_2458855 or NZ_CP042582_1_2470477_2471553 or NZ_CP042582_1_2661545_2660535 or NZ_CP042582_1_2719560_2717719 or NZ_CP042582_1_2958098_2959105 or NZ_CP042582_1_3145324_3144362 or NZ_CP042582_1_3239736_3238672 or NZ_CP042582_1_3240836_3239769 or NZ_CP042582_1_3392288_3391293 or NZ_CP042582_1_3393399_3392464 or NZ_CP042582_1_4065509_4064541 or NZ_CP042582_1_4120733_4121842 or NZ_CP042582_1_4178393_4179442 or NZ_CP042582_1_4565374_4564310 or NZ_CP042582_1_4635718_4634663 or NZ_CP042582_1_4636791_4635868 or NZ_CP042582_1_4744350_4743454 or NZ_CP042582_1_4811500_4810487 or NZ_CP042582_1_4856798_4857865 or NZ_CP042582_1_5063722_5064789 or NZ_CP042582_1_5165415_5164432 or NZ_CP042582_1_5185353_5186273 or NZ_CP042582_1_5208186_5207281 or NZ_CP042582_1_5326735_5325686 or NZ_CP042582_1_5802232_5801198 | -
ATP phosphohydrolase (disaccharide-importing) | H2O [cytosol] + ATP [cytosol] + Amylotriose [extracellular space] → Phosphate [cytosol] + H+ [cytosol] + ADP [cytosol] + Amylotriose [cytosol] | several | 3.6.3.18, 7.5.2.2 | NZ_CP042582_1_1174458_1175522 or NZ_CP042582_1_1185364_1184279 or NZ_CP042582_1_1211355_1210357 or NZ_CP042582_1_1341577_1342521 or NZ_CP042582_1_1493488_1494378 or NZ_CP042582_1_1601578_1600607 or NZ_CP042582_1_1942271_1943182 or NZ_CP042582_1_2163517_2164590 or NZ_CP042582_1_2177406_2176552 or NZ_CP042582_1_2292031_2292870 or NZ_CP042582_1_2459919_2458933 or NZ_CP042582_1_2470477_2471553 or NZ_CP042582_1_2661545_2660535 or NZ_CP042582_1_2958098_2959105 or NZ_CP042582_1_3145321_3144344 or NZ_CP042582_1_3160685_3159648 or NZ_CP042582_1_3239736_3238672 or NZ_CP042582_1_3240836_3239769 or NZ_CP042582_1_3304125_3303001 or NZ_CP042582_1_3392288_3391293 or NZ_CP042582_1_3393399_3392467 or NZ_CP042582_1_3529619_3528546 or NZ_CP042582_1_4065509_4064541 or NZ_CP042582_1_4120733_4121842 or NZ_CP042582_1_4178393_4179442 or NZ_CP042582_1_4565374_4564325 or NZ_CP042582_1_4620549_4619653 or NZ_CP042582_1_4635718_4634738 or NZ_CP042582_1_4636791_4635868 or NZ_CP042582_1_4744350_4743454 or NZ_CP042582_1_4811584_4810505 or NZ_CP042582_1_4856798_4857865 or NZ_CP042582_1_5063725_5064807 or NZ_CP042582_1_5165415_5164432 or NZ_CP042582_1_5185353_5186273 or NZ_CP042582_1_5208249_5207362 or NZ_CP042582_1_5326720_5325800 or NZ_CP042582_1_5802232_5801225 | -

Subsystem: EXC-STARCH-N27